Thiamine metabolism in Coprococcus comes ERR1022354
Subsystem of AGORA2 Coprococcus comes ERR1022354, a genome-scale metabolic model of Coprococcus comes ERR1022354, version 2.01. It holds 8 reactions and 11 genes.

1. 4-amino-5-hydroxymethyl-2-methylpyrimidine synthetase (AHMMPS)
   5-amino-1-(5-phospho-D-ribosyl)imidazole + H2O -> 4-Amino-5-hydroxymethyl-2-methylpyrimidine + glycolaldehyde + 0.5 O2 + phosphate  (cytosol)
   Genes: ERR1022354.contigs.RAST.CDS.1553
   MetaNetX MNXR80464

2. hydroxymethylpyrimidine kinase (ATP) (HMPK1), EC 2.7.1.49
   4-Amino-5-hydroxymethyl-2-methylpyrimidine + ATP -> 4-Amino-2-methyl-5-phosphomethylpyrimidine + ADP + H+  (cytosol)
   Genes: ERR1022354.contigs.RAST.CDS.1887
   MetaNetX MNXR2985

3. phosphomethylpyrimidine kinase (PMPK), EC 2.7.4.7
   4-Amino-2-methyl-5-phosphomethylpyrimidine + ATP -> 2-Methyl-4-amino-5-hydroxymethylpyrimidine diphosphate + ADP  (cytosol)
   Genes: ERR1022354.contigs.RAST.CDS.1887
   MetaNetX MNXR69768

4. thiamine-phosphate diphosphorylase (TMPPP), EC 2.5.1.3
   2-Methyl-4-amino-5-hydroxymethylpyrimidine diphosphate + 4-Methyl-5-(2-phosphoethyl)-thiazole + H+ -> Diphosphate + Thiamin monophosphate  (cytosol)
   Genes: ERR1022354.contigs.RAST.CDS.1982
   MetaNetX MNXR55960

5. 4-amino-2-methyl-5-phosphomethylpyrimidine synthetase (AMPMS2)
   5-amino-1-(5-phospho-D-ribosyl)imidazole + H2O + NAD+ -> 4-Amino-2-methyl-5-phosphomethylpyrimidine + 2 Formate + 3 H+ + NADH  (cytosol)
   MetaNetX MNXR68362

6. hydroxyethylthiazole kinase (HETZK), EC 2.7.1.50
   4-Methyl-5-(2-hydroxyethyl)-thiazole + ATP -> 4-Methyl-5-(2-phosphoethyl)-thiazole + ADP + H+  (cytosol)
   Genes: ERR1022354.contigs.RAST.CDS.1981
   MetaNetX MNXR2946

7. thiazole phosphate synthesis (THZPSN)
   ATP + L-cysteine + 1-deoxy-D-xylulose 5-phosphate + L-tyrosine -> 4-Hydroxy-benzyl alcohol + 4-Methyl-5-(2-phosphoethyl)-thiazole + L-alanine + AMP + CO2 + H2O + H+ + Diphosphate  (cytosol)
   Genes: (ERR1022354.contigs.RAST.CDS.2731 or ERR1022354.contigs.RAST.CDS.1861 or ERR1022354.contigs.RAST.CDS.3289) and unknown gene and ERR1022354.contigs.RAST.CDS.2254 and unknown gene and ERR1022354.contigs.RAST.CDS.2252 and ERR1022354.contigs.RAST.CDS.2253
   MetaNetX MNXR69971

8. Thiamin Pyrophosphokinase (Ec 2.7.6.2) (TMDPK)
   ATP + Thiamin -> AMP + H+ + Thiamine diphosphate  (cytosol)
   Genes: ERR1022354.contigs.RAST.CDS.3041
   KEGG R00619; MetaNetX MNXR104886

Genes: ERR1022354.contigs.RAST.CDS.1553, ERR1022354.contigs.RAST.CDS.1981, ERR1022354.contigs.RAST.CDS.1887, ERR1022354.contigs.RAST.CDS.2731, ERR1022354.contigs.RAST.CDS.1861, ERR1022354.contigs.RAST.CDS.3289, ERR1022354.contigs.RAST.CDS.2254, ERR1022354.contigs.RAST.CDS.2252, ERR1022354.contigs.RAST.CDS.2253, ERR1022354.contigs.RAST.CDS.3041, ERR1022354.contigs.RAST.CDS.1982